O-Antigen nucleotide sugar biosynthesis - Serratia nematodiphila
KEGG pathway snem00541
Organism: Serratia nematodiphila (Prokaryotes > Bacteria > Enterobacteria > Serratia)
Projected from a reference pathway through KEGG orthologs, so not all of it need apply to this organism.
Class: Metabolism > Glycan biosynthesis and metabolism

The O-antigen is a repetitive glycan polymer with a repeat unit of two to six sugar residues, and comprises the outermost and immunogenic domain of the lipopolysaccharide (map00540). Most of the sugar residues are derived from nucleotide sugars and the genes for their biosynthesis seem to be well conserved among Gram-negative bacterial species. They include UDP-sugars synthesized from Glc-1P via UDP-Glc or from GlcNAc-1P via UDP-GlcNAc, GDP-sugars synthesized from Fru-6P via GDP-Man, and dTDP-sugars and CDP-sugars synthesized from Glc-1P via dTDP-Glc and CDP-Glc, respectively. CMP-sugars are also synthesized from UDP-GlcNAc. The O-antigen nucleotide sugar biosynthesis genes often form gene clusters with glycosyltransferase genes and other processing genes such as for translocation and polymerization.

[Und-P-alpha-L-Ara4N biosynthesis, UDP-Glc => UDP-L-Ara4FN => Und-P-alpha-L-Ara4N (module M00761, complete in this genome)]
(1) UDP-glucose => UDP-glucuronate. UDP-glucose + H2O + 2 NAD+ <=> UDP-glucuronate + 2 NADH + 2 H+ (R00286, EC 1.1.1.22). Catalysed by UDPglucose 6-dehydrogenase: NLX84_13700.
(2) UDP-glucuronate => UDP-L-Ara4O. UDP-glucuronate + NAD+ <=> UDP-L-Ara4O + CO2 + NADH + H+ (R07658, EC 1.1.1.305). Catalysed by UDP-4-amino-4-deoxy-L-arabinose formyltransferase / UDP-glucuronic acid dehydrogenase (UDP-4-keto-hexauronic acid decarboxylating): arnA (NLX84_10995).
(3) UDP-L-Ara4O => UDP-L-Ara4N. UDP-L-Ara4O + L-Glutamate <=> UDP-L-Ara4N + 2-Oxoglutarate (R07659, EC 2.6.1.87). Catalysed by UDP-4-amino-4-deoxy-L-arabinose-oxoglutarate aminotransferase: arnB (NLX84_10985).
(4) UDP-L-Ara4N => UDP-L-Ara4FN. 10-Formyltetrahydrofolate + UDP-L-Ara4N <=> Tetrahydrofolate + UDP-L-Ara4FN (R07660, EC 2.1.2.13). Catalysed by UDP-4-amino-4-deoxy-L-arabinose formyltransferase / UDP-glucuronic acid dehydrogenase (UDP-4-keto-hexauronic acid decarboxylating): arnA.
(5) UDP-L-Ara4FN => Undecaprenyl phosphate alpha-L-Ara4FN. UDP-L-Ara4FN + di-trans,poly-cis-Undecaprenyl phosphate <=> Undecaprenyl phosphate alpha-L-Ara4FN + UDP (R07661, EC 2.4.2.53). Catalysed by undecaprenyl-phosphate 4-deoxy-4-formamido-L-arabinose transferase: arnC (NLX84_10990).
(6) Undecaprenyl phosphate alpha-L-Ara4FN => Undecaprenyl phosphate alpha-L-Ara4N. Undecaprenyl phosphate alpha-L-Ara4FN + H2O <=> Undecaprenyl phosphate alpha-L-Ara4N + Formate (R07662, EC 3.5.1.-). Catalysed by undecaprenyl phosphate-alpha-L-ara4FN deformylase: arnD (NLX84_11000).

[ADP-LDmanHep biosynthesis, sedoheptulose-7P => ADP-LDmanHep (module M00064, complete in this genome)]
(1) Sedoheptulose 7-phosphate <=> D-glycero-beta-D-manno-Heptose 7-phosphate (R05645, EC 5.3.1.28). Catalysed by D-sedoheptulose 7-phosphate isomerase: lpcA (NLX84_04220).
(2) D-glycero-beta-D-manno-Heptose 7-phosphate => D-glycero-beta-D-manno-Heptose 1,7-bisphosphate. ATP + D-glycero-beta-D-manno-Heptose 7-phosphate <=> ADP + D-glycero-beta-D-manno-Heptose 1,7-bisphosphate (R05646, EC 2.7.1.167). Catalysed by D-beta-D-heptose 7-phosphate kinase / D-beta-D-heptose 1-phosphate adenosyltransferase: hldE (NLX84_21755).
(3) D-glycero-beta-D-manno-Heptose 1,7-bisphosphate => D-glycero-beta-D-manno-Heptose 1-phosphate. D-glycero-beta-D-manno-Heptose 1,7-bisphosphate + H2O <=> D-glycero-beta-D-manno-Heptose 1-phosphate + Orthophosphate (R05647, EC 3.1.3.82). Catalysed by D-glycero-D-manno-heptose 1,7-bisphosphate phosphatase: gmhB (NLX84_19500).
(4) D-glycero-beta-D-manno-Heptose 1-phosphate => ADP-D-glycero-beta-D-manno-heptose. ATP + D-glycero-beta-D-manno-Heptose 1-phosphate <=> Diphosphate + ADP-D-glycero-beta-D-manno-heptose (R05644, EC 2.7.7.70). Catalysed by D-beta-D-heptose 7-phosphate kinase / D-beta-D-heptose 1-phosphate adenosyltransferase: hldE.
(5) ADP-D-glycero-beta-D-manno-heptose <=> ADP-L-glycero-beta-D-manno-heptose (R05176, EC 5.1.3.20). Catalysed by ADP-L-glycero-D-manno-heptose 6-epimerase: rfaD (NLX84_24450).

[dTDP-D-Fuc4NAc biosynthesis, Glc-1P => dTDP-D-Fuc4NAc (module M01025, complete in this genome)]
(1) D-Glucose 1-phosphate => dTDP-glucose. dTTP + D-Glucose 1-phosphate <=> Diphosphate + dTDP-glucose (R02328, EC 2.7.7.24). Catalysed by glucose-1-phosphate thymidylyltransferase: rfbA (NLX84_00575), rfbA (NLX84_02465).
(2) dTDP-glucose => dTDP-4-oxo-6-deoxy-D-glucose. dTDP-glucose <=> dTDP-4-oxo-6-deoxy-D-glucose + H2O (R06513, EC 4.2.1.46). Catalysed by dTDP-glucose 4,6-dehydratase: rffG (NLX84_00570), rffG (NLX84_02460).
(3) dTDP-4-oxo-6-deoxy-D-glucose => dTDP-4-amino-4,6-dideoxy-D-galactose. dTDP-4-amino-4,6-dideoxy-D-galactose + 2-Oxoglutarate <=> dTDP-4-oxo-6-deoxy-D-glucose + L-Glutamate (R04438, EC 2.6.1.59). Catalysed by dTDP-4-amino-4,6-dideoxygalactose transaminase: rffA (NLX84_00585), rffA (NLX84_02475).
(4) dTDP-4-amino-4,6-dideoxy-D-galactose => dTDP-4-acetamido-4,6-dideoxy-alpha-D-galactose. Acetyl-CoA + dTDP-4-amino-4,6-dideoxy-D-galactose <=> CoA + dTDP-4-acetamido-4,6-dideoxy-alpha-D-galactose (R10142, EC 2.3.1.210). Catalysed by dTDP-4-amino-4,6-dideoxy-D-galactose acyltransferase: rffC (NLX84_00580).

[UDP-ManNAcA biosynthesis, UDP-GlcNAc => UDP-ManNAcA (module M01014, complete in this genome)]
(1) UDP-N-acetyl-alpha-D-glucosamine <=> UDP-N-acetyl-D-mannosamine (R00420, EC 5.1.3.14). Catalysed by UDP-N-acetylglucosamine 2-epimerase (non-hydrolysing): wecB (NLX84_00560).
(2) UDP-N-acetyl-D-mannosamine => UDP-N-acetyl-D-mannosaminouronate. UDP-N-acetyl-D-mannosamine + 2 NAD+ + H2O <=> UDP-N-acetyl-D-mannosaminouronate + 2 NADH + 2 H+ (R03317, EC 1.1.1.336). Catalysed by UDP-N-acetyl-D-mannosaminuronic acid dehydrogenase: wecC (NLX84_00565).

[CMP-KDO biosynthesis, ribulose-5P => CMP-KDO (module M00063, partly present)]
(1) D-Ribulose 5-phosphate <=> D-Arabinose 5-phosphate. D-Arabinose 5-phosphate <=> D-Ribulose 5-phosphate (R01530, EC 5.3.1.13). Catalysed by arabinose-5-phosphate isomerase: kdsD (NLX84_22140).
(2) D-Arabinose 5-phosphate => 3-Deoxy-D-manno-octulosonate 8-phosphate. 3-Deoxy-D-manno-octulosonate 8-phosphate + Orthophosphate <=> Phosphoenolpyruvate + D-Arabinose 5-phosphate + H2O (R03254, EC 2.5.1.55). Catalysed by 2-dehydro-3-deoxyphosphooctonate aldolase (KDO 8-P synthase): kdsA (NLX84_10160).
(3) 3-Deoxy-D-manno-octulosonate 8-phosphate => 3-Deoxy-D-manno-octulosonate. Reaction R03350. No gene is listed for this step.
(4) 3-Deoxy-D-manno-octulosonate => CMP-3-deoxy-D-manno-octulosonate. CTP + 3-Deoxy-D-manno-octulosonate <=> Diphosphate + CMP-3-deoxy-D-manno-octulosonate (R03351, EC 2.7.7.38). Catalysed by 3-deoxy-manno-octulosonate cytidylyltransferase (CMP-KDO synthetase): kdsB (NLX84_08565).

[GDP-DDmanHep biosynthesis, sedoheptulose-7P => GDP-DDmanHep (module M01028, partly present)]
(1) Sedoheptulose 7-phosphate <=> D-glycero-alpha-D-manno-Heptose 7-phosphate (R09769, EC 5.3.1.28). Catalysed by D-sedoheptulose 7-phosphate isomerase: lpcA.
(2) D-glycero-alpha-D-manno-Heptose 7-phosphate => D-glycero-alpha-D-manno-Heptose 1,7-bisphosphate. Reaction R09770. No gene is listed for this step.
(3) D-glycero-alpha-D-manno-Heptose 1,7-bisphosphate => D-glycero-alpha-D-manno-Heptose 1-phosphate. D-glycero-alpha-D-manno-Heptose 1,7-bisphosphate + H2O <=> D-glycero-alpha-D-manno-Heptose 1-phosphate + Orthophosphate (R09771, EC 3.1.3.83). Catalysed by D-glycero-D-manno-heptose 1,7-bisphosphate phosphatase: gmhB.
(4) D-glycero-alpha-D-manno-Heptose 1-phosphate => GDP-D-glycero-alpha-D-manno-heptose. Reaction R09772. No gene is listed for this step.

[Further reactions]
D-Mannose 1-phosphate <=> GDP-mannose. GTP + D-Mannose 1-phosphate <=> Diphosphate + GDP-mannose (R00885, EC 2.7.7.13). Catalysed by mannose-1-phosphate guanylyltransferase: NLX84_07930, NLX84_07945.
D-Glucose 1-phosphate <=> UDP-glucose. UTP + D-Glucose 1-phosphate <=> Diphosphate + UDP-glucose (R00289, EC 2.7.7.9). Catalysed by UTP--glucose-1-phosphate uridylyltransferase: galU (NLX84_07840), galU (NLX84_13705).
N-Acetyl-alpha-D-glucosamine 1-phosphate => UDP-N-acetyl-alpha-D-glucosamine. UTP + N-Acetyl-alpha-D-glucosamine 1-phosphate <=> Diphosphate + UDP-N-acetyl-alpha-D-glucosamine (R00416, EC 2.7.7.23). Catalysed by bifunctional UDP-N-acetylglucosamine pyrophosphorylase / glucosamine-1-phosphate N-acetyltransferase: glmU (NLX84_24880).

[Compounds on the reference map, across all species]
UDP-glucose; UDP-N-acetyl-alpha-D-glucosamine; UDP-alpha-D-galactose; D-Fructose 6-phosphate; GDP-mannose; D-Glucose 1-phosphate; CMP-N-acetylneuraminate; UDP-glucuronate; UDP-N-acetyl-D-galactosamine; N-Acetylneuraminate; D-Mannose 6-phosphate; GDP-L-fucose; CDP-glucose; UDP-D-galacturonate; D-Mannose 1-phosphate; N-Acetyl-D-mannosamine; dTDP-4-dehydro-beta-L-rhamnose; dTDP-glucose; UDP-N-acetyl-D-mannosamine; CDP-4-dehydro-6-deoxy-D-glucose; GDP-4-dehydro-6-deoxy-D-mannose; CDP-abequose; UDP-L-iduronate; GDP-6-deoxy-D-talose; GDP-6-deoxy-D-mannose; dTDP-6-deoxy-beta-L-talose; dTDP-L-rhamnose; CDP-3,6-dideoxy-D-glucose; CDP-3,6-dideoxy-D-mannose; UDP-alpha-D-galactofuranose; dTDP-4-amino-4,6-dideoxy-D-glucose; CDP-4-dehydro-3,6-dideoxy-D-glucose; dTDP-4-amino-4,6-dideoxy-D-galactose; N-Acetyl-alpha-D-glucosamine 1-phosphate; UDP-N-acetyl-2-amino-2-deoxy-D-glucuronate; UDP-2-acetamido-4-dehydro-2,6-dideoxyglucose; UDP-2-acetamido-4-amino-2,4,6-trideoxy-alpha-D-glucose; dTDP-4-acetamido-4,6-dideoxy-D-glucose; UDP-N-acetyl-D-mannosaminouronate; dTDP-D-fucose; dTDP-4-oxo-6-deoxy-D-glucose; dTDP-3-oxo-6-deoxy-D-glucose; dTDP-3-amino-3,6-dideoxy-D-glucose; UDP-N-acetyl-D-galactosaminuronic acid; CDP-4-dehydro-3,6-dideoxy-D-glucose epimer; CDP-ascarylose; UDP-2,3-diacetamido-2,3-dideoxy-alpha-D-glucuronate; UDP-2,3-diacetamido-2,3-dideoxy-alpha-D-mannuronate; UDP-2-acetamido-2,6-dideoxy-beta-L-arabino-hexos-4-ulose; dTDP-3-amino-3,6-dideoxy-alpha-D-galactopyranose; dTDP-3-dehydro-6-deoxy-alpha-D-galactopyranose; UDP-4-amino-4,6-dideoxy-N-acetyl-beta-L-altrosamine; UDP-2,4-bis(acetamido)-2,4,6-trideoxy-beta-L-altropyranose; 2,4-Bis(acetamido)-2,4,6-trideoxy-beta-L-altropyranose; Pseudaminic acid; CMP-pseudaminic acid; dTDP-3-acetamido-3,6-dideoxy-alpha-D-galactopyranose; UDP-2-acetamido-3-amino-2,3-dideoxy-alpha-D-glucuronate; UDP-2-acetamido-2-deoxy-alpha-D-ribo-hex-3-uluronate; dTDP-4-acetamido-4,6-dideoxy-alpha-D-galactose; GDP-4-dehydro-3,6-dideoxy-alpha-D-mannose; GDP-beta-L-colitose; GDP-4-amino-4,6-dideoxy-alpha-D-mannose; GDP-4-acetamido-4,6-dideoxy-alpha-D-mannose; dTDP-alpha-D-fucofuranose; UDP-2-acetamido-2,6-dideoxy-beta-L-talose; UDP-2-acetamido-2,6-dideoxy-beta-L-lyxo-4-hexulose; UDP-N-acetyl-beta-L-fucosamine; UDP-2-acetamido-2-deoxy-alpha-D-galacturonamide; UDP-2,3-dideoxy-2-acetamido-3-acetamidino-alpha-D-mannuronic acid; UDP-2-acetamido-4-(D-alanylamino)-2,4,6-trideoxy-alpha-D-glucopyranose; UDP-2-acetamido-4-(D-alanylamino)-2,4,6-trideoxy-alpha-D-mannopyranose; 2-Acetamido-4-(D-alanylamino)-2,4,6-trideoxy-D-mannopyranose; 5-N-Acetyl-7-N-(D-alanyl)-legionaminic acid; CMP-5-N-acetyl-7-N-(D-alanyl)-legionaminic acid; UDP-2,4-diacetamido-2,4,6-trideoxy-beta-L-idose; UDP-2,4-diacetamido-2,4,6-trideoxy-beta-L-gulose; 2,4-Diacetamido-2,4,6-trideoxy-beta-L-gulose; 5,7-Diacetamido-3,5,7,9-tetradeoxy-L-glycero-D-galacto-non-2-ulosonic acid; CMP-5,7-diacetamido-3,5,7,9-tetradeoxy-L-glycero-D-galacto-non-2-ulosonic acid; dTDP-3-acetamido-3,6-dideoxy-alpha-D-glucose; UDP-2-acetamido-2,6-dideoxy-beta-L-mannose; UDP-2-acetamido-2,6-dideoxy-beta-L-glucose; UDP-2-acetamido-2,6-dideoxy-alpha-D-galactose; UDP-2-acetamido-2,6-dideoxy-alpha-D-glucose; UDP-2,6-dideoxy-2-acetamidino-beta-L-galactose; UDP-4-amino-4,6-dideoxy-N-acetyl-beta-L-idosamine; GDP-N-formyl-alpha-D-perosamine; UDP-2-acetamido-4-amino-2,4,6-trideoxy-D-galactose; UDP-2-acetamido-2-deoxy-L-altruronic acid

[Modules complete in this genome]
ADP-LDmanHep biosynthesis, sedoheptulose-7P => ADP-LDmanHep (M00064)
Und-P-alpha-L-Ara4N biosynthesis, UDP-Glc => UDP-L-Ara4FN => Und-P-alpha-L-Ara4N (M00761)
UDP-ManNAcA biosynthesis, UDP-GlcNAc => UDP-ManNAcA (M01014)
dTDP-D-Fuc4NAc biosynthesis, Glc-1P => dTDP-D-Fuc4NAc (M01025)

[Related pathways]
Amino sugar and nucleotide sugar metabolism
